A KEGG organism pathway
Organism: Arcobacter suis (Prokaryotes > Bacteria > Campylobacterota > Arcobacter)
The steps and any description are KEGG's general ones. This genome's genes are matched to them by orthology.

Genes
- rpsA (ASUIS_2318): 30S ribosomal protein S1 [K02945]
- rpsB (ASUIS_0637): 30S ribosomal protein S2 [K02967]
- rpsC (ASUIS_0906): 30S ribosomal protein S3 [K02982]
- rpsD (ASUIS_1158): 30S ribosomal protein S4 [K02986]
- rpsE (ASUIS_0917): 30S ribosomal protein S5 [K02988]
- rpsF (ASUIS_0313): 30S ribosomal protein S6 [K02990]
- rpsG (ASUIS_2203): 30S ribosomal protein S7 [K02992]
- rpsH (ASUIS_0914): 30S ribosomal protein S8 [K02994]
- rpsI (ASUIS_0185): 30S ribosomal protein S9 [K02996]
- rpsJ (ASUIS_0899): 30S ribosomal protein S10 [K02946]
- rpsK (ASUIS_1157): 30S ribosomal protein S11 [K02948]
- rpsL (ASUIS_2204): 30S ribosomal protein S12 [K02950]
- rpsM (ASUIS_1156): 30S ribosomal protein S13 [K02952]
- rpsN (ASUIS_0913): 30S ribosomal protein S14 [K02954]
- rpsO (ASUIS_0443): 30S ribosomal protein S15 [K02956]
- rpsP (ASUIS_2188): 30S ribosomal protein S16 [K02959]
- rpsQ (ASUIS_0909): 30S ribosomal protein S17 [K02961]
- rpsR (ASUIS_0315): 30S ribosomal protein S18 [K02963]
- rpsS (ASUIS_0904): 30S ribosomal protein S19 [K02965]
- rpsT (ASUIS_0198): 30S ribosomal protein S20 [K02968]
- rpsU (ASUIS_2534): 30S ribosomal protein S21 [K02970]
- rplA (ASUIS_2232): 50S ribosomal protein L1 [K02863]
- rplB (ASUIS_0903): 50S ribosomal protein L2 [K02886]
- rplC (ASUIS_0900): 50S ribosomal protein L3 [K02906]
- rplD (ASUIS_0901): 50S ribosomal protein L4 [K02926]
- rplE (ASUIS_0912): 50S ribosomal protein L5 [K02931]
- rplF (ASUIS_0915): 50S ribosomal protein L6 [K02933]
- rplL (ASUIS_2230): 50S ribosomal protein L7/L12 [K02935]
- rplI (ASUIS_1581): 50S ribosomal protein L9 [K02939]
- rplJ (ASUIS_2231): 50S ribosomal protein L10 [K02864]
- rplK (ASUIS_2233): 50S ribosomal protein L11 [K02867]
- rplM (ASUIS_0186): 50S ribosomal protein L13 [K02871]
- rplN (ASUIS_0910): 50S ribosomal protein L14 [K02874]
- rplO (ASUIS_0918): 50S ribosomal protein L15 [K02876]
- rplP (ASUIS_0907): 50S ribosomal protein L16 [K02878]
- rplQ (ASUIS_1160): 50S ribosomal protein L17 [K02879]
- rplR (ASUIS_0916): 50S ribosomal protein L18 [K02881]
- rplS (ASUIS_2289): 50S ribosomal protein L19 [K02884]
- rplT (ASUIS_0206): 50S ribosomal protein L20 [K02887]
- rplU (ASUIS_1843): 50S ribosomal protein L21 [K02888]
- rplV (ASUIS_0905): 50S ribosomal protein L22 [K02890]
- rplW (ASUIS_0902): 50S ribosomal protein L23 [K02892]
- rplX (ASUIS_0911): 50S ribosomal protein L24 [K02895]
- rplY (ASUIS_0736): 50S ribosomal protein L25 [K02897]
- rpmA (ASUIS_1842): 50S ribosomal protein L27 [K02899]
- rpmB (ASUIS_2060): 50S ribosomal protein L28 [K02902]
- rpmC (ASUIS_0908): 50S ribosomal protein L29 [K02904]
- rpmE (ASUIS_0124): 50S ribosomal protein L31 [K02909]
- rpmF (ASUIS_0344): 50S ribosomal protein L32 [K02911]
- rpmG (ASUIS_2237): 50S ribosomal protein L33 [K02913]
- rpmH (ASUIS_1860): 50S ribosomal protein L34 [K02914]
- rpmI (ASUIS_0207): 50S ribosomal protein L35 [K02916]
- rpmJ (ASUIS_1155): 50S ribosomal protein L36 [K02919]
- ASUIS_1734: 16S ribosomal RNA [K01977]

The pathway described above: Ribosome - Arcobacter suis
KEGG pathway asui03010
Class: Genetic Information Processing > Translation
